A KEGG organism pathway
Organism: Muribaculum gordoncarteri (Prokaryotes > Bacteria > Bacteroidota > Muribaculum)
Projected from a reference pathway through KEGG orthologs, so not all of it need apply to this organism.

## Reaction sequence 1
1) Acetyl-CoA <=> Acetyl phosphate. Acetyl-CoA + Orthophosphate <=> CoA + Acetyl phosphate (R00230, EC 2.3.1.8). Catalysed by phosphate acetyltransferase: E7746_08090.
2) Acetyl phosphate <=> Acetate. ATP + Acetate <=> ADP + Acetyl phosphate (R00315, EC 2.7.2.1). Catalysed by acetate kinase: E7746_08085.

## Reaction sequence 2 (genes listed for only part of it)
1) Acetyl-CoA => Pyruvate. 2 Reduced ferredoxin + Acetyl-CoA + CO2 + 2 H+ <=> 2 Oxidized ferredoxin + Pyruvate + CoA (R01196, EC 1.2.7.1, 1.2.7.11). Catalysed by 2-oxoglutarate/2-oxoacid ferredoxin oxidoreductase subunit alpha: vorB (E7746_11960), E7746_13775; 2-oxoglutarate/2-oxoacid ferredoxin oxidoreductase subunit beta: E7746_11965, E7746_13780; pyruvate-ferredoxin/flavodoxin oxidoreductase: nifJ (E7746_10835). Alternatively: Pyruvate + CoA + Oxidized flavodoxin <=> Acetyl-CoA + CO2 + Reduced flavodoxin (R10866, EC 1.2.8.1). Catalysed by pyruvate-ferredoxin/flavodoxin oxidoreductase: nifJ.
2) Pyruvate => Phosphoenolpyruvate. ATP + Pyruvate + Orthophosphate <=> AMP + Phosphoenolpyruvate + Diphosphate (R00206, EC 2.7.9.1). Catalysed by pyruvate, orthophosphate dikinase: E7746_05835.
3) Phosphoenolpyruvate => Oxaloacetate. Reaction R00345. No gene is listed for this step.
- Alternative to steps 2-3: Pyruvate => Oxaloacetate. ATP + Pyruvate + HCO3- <=> ADP + Orthophosphate + Oxaloacetate (R00344, EC 6.4.1.1). Catalysed by pyruvate carboxylase subunit B: E7746_10420.
4) Oxaloacetate => (S)-Malate. (S)-Malate + NAD+ <=> Oxaloacetate + NADH + H+ (R00342, EC 1.1.1.37). Catalysed by malate dehydrogenase: E7746_01530, E7746_12460.
5) (S)-Malate <=> Fumarate. (S)-Malate <=> Fumarate + H2O (R01082, EC 4.2.1.2). Catalysed by fumarate hydratase, class I: E7746_10345.
6) Fumarate <=> Succinate. Quinone + Succinate <=> Hydroquinone + Fumarate (R02164, EC 1.3.5.1). Catalysed by succinate dehydrogenase flavoprotein subunit: E7746_10655; succinate dehydrogenase iron-sulfur subunit: E7746_10650; succinate dehydrogenase cytochrome b subunit: E7746_10660.
7) Succinate => Succinyl-CoA. Reaction R00405. No gene is listed for this step.
8) Succinyl-CoA => 2-Oxoglutarate. 2 Reduced ferredoxin + Succinyl-CoA + CO2 + 2 H+ <=> 2 Oxidized ferredoxin + 2-Oxoglutarate + CoA (R01197, EC 1.2.7.11, 1.2.7.3). Catalysed by 2-oxoglutarate/2-oxoacid ferredoxin oxidoreductase subunit alpha: vorB, E7746_13775; 2-oxoglutarate/2-oxoacid ferredoxin oxidoreductase subunit beta: E7746_11965, E7746_13780; 2-oxoglutarate ferredoxin oxidoreductase subunit delta: E7746_11955; 2-oxoglutarate ferredoxin oxidoreductase subunit gamma: E7746_11970.
9) 2-Oxoglutarate => Isocitrate. Reaction R00267. No gene is listed for this step.
10) Isocitrate => cis-Aconitate. Reaction R01900. No gene is listed for this step.
11) cis-Aconitate => Citrate. Reaction R01325. No gene is listed for this step.
12) Citrate => (3S)-Citryl-CoA. Reaction R01322. No gene is listed for this step.
13) (3S)-Citryl-CoA => Oxaloacetate + Acetyl-CoA. Reaction R00354. No gene is listed for this step.

## Further reactions
- (S)-Methylmalonyl-CoA => (R)-Methylmalonyl-CoA. (R)-Methylmalonyl-CoA <=> (S)-Methylmalonyl-CoA (R02765, EC 5.1.99.1). Catalysed by methylmalonyl-CoA/ethylmalonyl-CoA epimerase: mce (E7746_00055), mce (E7746_02540).
- (R)-Methylmalonyl-CoA <=> Succinyl-CoA (R00833, EC 5.4.99.2). Catalysed by methylmalonyl-CoA mutase: mutA (E7746_05560), scpA (E7746_05565).
- 10-Formyltetrahydrofolate => 5,10-Methenyltetrahydrofolate. 5,10-Methenyltetrahydrofolate + H2O <=> 10-Formyltetrahydrofolate + H+ (R01655, EC 3.5.4.9). Catalysed by methylenetetrahydrofolate dehydrogenase (NADP+) / methenyltetrahydrofolate cyclohydrolase: folD (E7746_07830); methenyltetrahydrofolate cyclohydrolase: E7746_07315.
- 5,10-Methenyltetrahydrofolate => 5,10-Methylenetetrahydrofolate. 5,10-Methylenetetrahydrofolate + NADP+ <=> 5,10-Methenyltetrahydrofolate + NADPH (R01220, EC 1.5.1.5). Catalysed by methylenetetrahydrofolate dehydrogenase (NADP+) / methenyltetrahydrofolate cyclohydrolase: folD.
- 5,10-Methylenetetrahydrofolate => 5-Methyltetrahydrofolate. 5-Methyltetrahydrofolate + NAD+ <=> 5,10-Methylenetetrahydrofolate + NADH + H+ (R07168, EC 1.5.1.54). Catalysed by methylenetetrahydrofolate reductase (NADH): metF (E7746_05205).
- Acetate => Acetyl-CoA. ATP + Acetate + CoA <=> AMP + Diphosphate + Acetyl-CoA (R00235, EC 6.2.1.1). Catalysed by acetyl-CoA synthetase: E7746_12070.

The pathway described above: Carbon fixation pathways in prokaryotes - Muribaculum gordoncarteri
KEGG pathway mgod00720
Class: Metabolism > Energy metabolism

## Modules complete in this genome
- Phosphate acetyltransferase-acetate kinase pathway, acetyl-CoA => acetate (M00579)
